A KEGG organism pathway
Organism: Nostoc sp. CENA543 (Prokaryotes > Bacteria > Cyanobacteriota > Nostoc)
Projected from a reference pathway through KEGG orthologs, so not all of it need apply to this organism.

[Reactions]
Enzyme N6-(dihydrolipoyl)lysine => Enzyme N6-(lipoyl)lysine. Enzyme N6-(dihydrolipoyl)lysine + NAD+ <=> Enzyme N6-(lipoyl)lysine + NADH + H+ (R07618, EC 1.8.1.4). Catalysed by dihydrolipoyl dehydrogenase: lpdA (CLI64_27970).
(S)-3-Hydroxyisobutyrate <=> (S)-Methylmalonate semialdehyde. (S)-3-Hydroxyisobutyrate + NAD+ <=> (S)-Methylmalonate semialdehyde + NADH + H+ (R05066, EC 1.1.1.31). Catalysed by 3-hydroxyisobutyrate dehydrogenase: CLI64_02750.
(S)-Methylmalonate semialdehyde => Methylmalonate. (S)-Methylmalonate semialdehyde + NAD+ + H2O <=> Methylmalonate + NADH + H+ (R03869, EC 1.2.1.3). Catalysed by aldehyde dehydrogenase (NAD+): CLI64_27670, CLI64_13470.

Name of this pathway: Valine, leucine and isoleucine degradation - Nostoc sp. CENA543
KEGG pathway noe00280
Class: Metabolism > Amino acid metabolism
